Organism: Agreia COWG, genome GCF_904528075.1 (Actinomycetota); 8 of 13 orthologous groups of one pathway present.

- PanB, Ketopantoate hydroxymethyltransferase (COG0413; EC 2.1.2.11): AGREI_RS07990 (WP_202567151.1, 275 aa)
  (6R)-5,10-methylene-5,6,7,8-tetrahydrofolate + 3-methyl-2-oxobutanoate + H2O = 2-dehydropantoate + (6S)-5,6,7,8-tetrahydrofolate
- PanE, Ketopantoate reductase (COG1893; EC 1.1.1.169): AGREI_RS08705 (WP_202562843.1, 333 aa)
  (R)-pantoate + NADP(+) = 2-dehydropantoate + NADPH + H(+)
- GadA, Aspartate 1-decarboxylase (COG0076; EC 4.1.1.11): AGREI_RS15975 (WP_202565432.1, 461 aa)
  L-aspartate + H(+) = beta-alanine + CO2
- PanC, Pantothenate synthetase (pantoate--beta-alanine ligase, AMP-forming) (COG0414; EC 6.3.2.1): AGREI_RS12625 (WP_237656961.1, 295 aa)
  (R)-pantoate + beta-alanine + ATP = (R)-pantothenate + AMP + diphosphate + H(+)
- CoaA, Pantothenate kinase (COG1072; EC 2.7.1.33): AGREI_RS01350 (WP_202565773.1, 234 aa), AGREI_RS11565 (WP_202563839.1, 318 aa), AGREI_RS15030 (WP_237657019.1, 220 aa)
  (R)-pantothenate + ATP = (R)-4'-phosphopantothenate + ADP + H(+)
- CoaBC, Phosphopantothenoylcysteine synthetase (COG0452; EC 4.1.1.36;EC 6.3.2.5): AGREI_RS02130 (WP_202565911.1, 204 aa), AGREI_RS07530 (WP_202567345.1, 416 aa)
  N-[(R)-4-phosphopantothenoyl]-L-cysteine + H(+) = (R)-4'-phosphopantetheine + CO2; (R)-4'-phosphopantothenate + L-cysteine + CTP = N-[(R)-4-phosphopantothenoyl]-L-cysteine + CMP + diphosphate + H(+)
- CoaD, Phosphopantetheine adenylyltransferase (COG0669; EC 2.7.7.3): AGREI_RS04680 (WP_202566348.1, 160 aa)
  (R)-4'-phosphopantetheine + ATP + H(+) = 3'-dephospho-CoA + diphosphate
- CoaE, Dephospho-CoA kinase (COG0237; EC 2.7.1.24): AGREI_RS07380 (WP_202567043.1, 207 aa)
  3'-dephospho-CoA + ATP = ADP + CoA + H(+)
Not found in this genome: PanD (COG0853), aPPS (COG1701), PanK (COG5146), PoK (COG1829), CAB4 (COG1019)

Pathway or system: Pantothenate/CoA biosynthesis.
